AMP biosynthesis via salvage pathway in Actinomadura harenae

Class: Purine metabolism. Proteins placed by automatic annotation (unreviewed entries).

Sub-pathway: AMP from ADP
Step 1 of 1: adenylate kinase (EC 2.7.4.3). Genes: adk (EBO15_10715, A0A3M2M7T1)
  AMP + ATP = 2 ADP [RHEA:12973]

Sub-pathway: AMP from adenine
Step 1 of 1: adenine phosphoribosyltransferase (EC 2.4.2.7). Genes: apt (EBO15_18785, A0A3M2LZH7)
  AMP + diphosphate = 5-phospho-alpha-D-ribose 1-diphosphate + adenine [RHEA:16609]
